One subsystem of AGORA2 Vibrio parahaemolyticus PCV08 7, a genome-scale metabolic model of Vibrio parahaemolyticus PCV08 7, version 2.01: 24 reactions and 21 genes.

- 2-Octaprenyl-3-methyl-6-methoxy-1,4-benzoquinone + Nicotinamide adenine dinucleotide phosphate - reduced + O2 => Water + Nicotinamide adenine dinucleotide phosphate + 2-Octaprenyl-3-methyl-5-hydroxy-6-methoxy-1,4-benzoquinone in the cytosol. oxidoreductase (EC 1.14.13.-), encoded by 1276919.3.4551_16.peg. MetaNetX MNXR60025.
- S-Adenosyl-L-methionine + 2-Octaprenyl-3-methyl-5-hydroxy-6-methoxy-1,4-benzoquinone <=> S-Adenosyl-L-homocysteine + Ubiquinone-8 in the cytosol. 3-demethylubiquinone-9 3-o-methyltransferase (EC 2.1.1.64), encoded by 1276919.3.3170_11.peg or 1276919.3.3170_11.peg. MetaNetX MNXR85363.
- 2-Demethylmenaquinone 8 + S-Adenosyl-L-methionine <=> S-Adenosyl-L-homocysteine + proton + Menaquinone 8 in the cytosol. S-adenosylmethione:2-demthylmenaquinone methyltransferase (menaquinone 8), encoded by 1276919.3.189.peg. MetaNetX MNXR68360.
- 2-Demethylmenaquinol 8 + S-Adenosyl-L-methionine => S-Adenosyl-L-homocysteine + proton + Menaquinol 8 in the cytosol. S-adenosylmethione:2-demthylmenaquinole methyltransferase (menaquinone 8) (EC 2.1.1.163), no gene assigned. MetaNetX MNXR710.
- chorismate => 4-hydroxybenzoate + Pyruvate in the cytosol. Chorismate pyruvate lyase (EC 4.1.3.40), encoded by 1276919.3.534_1.peg. MetaNetX MNXR1161.
- 4-hydroxybenzoate + all-trans-Octaprenyl diphosphate => 3-Octaprenyl-4-hydroxybenzoate + Diphosphate in the cytosol. Hydroxybenzoate octaprenyltransferase (EC 2.5.1.39), encoded by 1276919.3.535_4.peg. MetaNetX MNXR55621.
- 3-Octaprenyl-4-hydroxybenzoate + proton => 2-Octaprenylphenol + Carbon dioxide in the cytosol. Octaprenyl-hydroxybenzoate decarboxylase (EC 4.1.1.-), encoded by 1276919.3.4404_6.peg. MetaNetX MNXR3978.
- 2-Octaprenylphenol + proton + Nicotinamide adenine dinucleotide phosphate - reduced + O2 => 2-Octaprenyl-6-hydroxyphenol + Water + Nicotinamide adenine dinucleotide phosphate in the cytosol. R04987 (EC 1.14.13.-), encoded by 1276919.3.3917.peg. MetaNetX MNXR15867.
- 2-Octaprenyl-6-hydroxyphenol + S-Adenosyl-L-methionine => 2-Octaprenyl-6-methoxyphenol + S-Adenosyl-L-homocysteine + proton in the cytosol. 2-octaprenyl-6-hydroxyphenol methylase (EC 2.1.1.222, 2.1.1.64), encoded by 1276919.3.3170_11.peg or 1276919.3.3170_11.peg. MetaNetX MNXR3953.
- 2-Octaprenyl-6-methoxyphenol + O2 => 2-Octaprenyl-6-methoxy-1,4-benzoquinone + Water in the cytosol. 2-octaprenyl-6-methoxyphenol hydroxylase (EC 1.14.13.-), encoded by 1276919.3.3918.peg. MetaNetX MNXR80794.
- 2-Octaprenyl-6-methoxyphenol + 2 ATP + 3 Water + Nicotinamide adenine dinucleotide => 2-Octaprenyl-6-methoxy-1,4-benzoquinol + 2 ADP + 3 proton + Nicotinamide adenine dinucleotide - reduced + 2 hydrogenphosphate in the cytosol. 2-octaprenyl-6-methoxyphenol hydroxylase (anaerobic) (EC 1.14.13.-), no gene assigned.
- 2-Octaprenyl-6-methoxy-1,4-benzoquinol + S-Adenosyl-L-methionine => 2-Octaprenyl-3-methyl-6-methoxy- 1,4-benzoquinol + S-Adenosyl-L-homocysteine + proton in the cytosol. 2-Octaprenyl-6-methoxy-benzoquinol methylase (EC 2.1.1.201), no gene assigned. MetaNetX MNXR69584.
- 2-Octaprenyl-3-methyl-6-methoxy- 1,4-benzoquinol + 2 ATP + 3 Water + Nicotinamide adenine dinucleotide => 2-Octaprenyl-3-methyl-5-hydroxy-6-methoxy-1,4-benzoquinol + 2 ADP + 3 proton + Nicotinamide adenine dinucleotide - reduced + 2 hydrogenphosphate in the cytosol. 2-Octaprenyl-3-methyl-6-methoxy-1,4-benzoquinol hydroxylase (anaerobic) (EC 1.14.13.-), no gene assigned. MetaNetX MNXR69587.
- 2-Octaprenyl-3-methyl-5-hydroxy-6-methoxy-1,4-benzoquinol + S-Adenosyl-L-methionine => S-Adenosyl-L-homocysteine + proton + Ubiquinol-8 in the cytosol. 3-Dimethylubiquinonol 3-methyltransferase (EC 2.1.1.64), no gene assigned. MetaNetX MNXR1632.
- 2-Octaprenylphenol + 2 ATP + 3 Water + Nicotinamide adenine dinucleotide => 2-Octaprenyl-6-hydroxyphenol + 2 ADP + 3 proton + Nicotinamide adenine dinucleotide - reduced + 2 hydrogenphosphate in the cytosol. 2-Octaprenylphenol hydroxylase (anaerobic), no gene assigned. MetaNetX MNXR3981.
- chorismate <=> Isochorismate in the cytosol. isochorismate synthase (EC 5.4.99.6), encoded by 1276919.3.920.peg. MetaNetX MNXR3070.
- 2-Oxoglutarate + proton + Isochorismate => 2-Succinyl-5-enolpyruvyl-6-hydroxy-3-cyclohexene-1-carboxylate + Carbon dioxide in the cytosol. 2-succinyl-5-enolpyruvyl-6-hydroxy-3-cyclohexene-1-carboxylic-acid synthase (EC 2.2.1.9), encoded by 1276919.3.921.peg. MetaNetX MNXR57284.
- 2-Succinyl-5-enolpyruvyl-6-hydroxy-3-cyclohexene-1-carboxylate => 2-Succinyl-6-hydroxy-2,4-cyclohexadiene-1-carboxylate + Pyruvate in the cytosol. 2-succinyl-6-hydroxy-2,4-cyclohexadiene-1-carboxylate synthase (EC 4.2.99.20), encoded by 1276919.3.922.peg. MetaNetX MNXR57288.
- 2-Succinyl-6-hydroxy-2,4-cyclohexadiene-1-carboxylate => Water + o-Succinylbenzoate in the cytosol. O-succinylbenzoate-CoA synthase (EC 4.2.1.-), encoded by 1276919.3.924.peg. MetaNetX MNXR4945.
- ATP + Coenzyme A + o-Succinylbenzoate => AMP + Diphosphate + O-Succinylbenzoyl-CoA in the cytosol. o-succinylbenzoate-CoA ligase (EC 6.2.1.26), encoded by 1276919.3.925.peg. MetaNetX MNXR4944.
- proton + O-Succinylbenzoyl-CoA => 1,4-Dihydroxy-2-naphthoyl-CoA + Water in the cytosol. 1,4-dihydroxy-2-naphthoyl-CoA synthase, encoded by VPPCV08_RS0104610 or (WP_023585030.1 or VPPCV08_RS0110705 or VPPCV08_RS0112910 or WP_023584831.1).
- 1,4-Dihydroxy-2-naphthoyl-CoA + Water => Coenzyme A + 1,4-Dihydroxy-2-naphthoate + proton in the cytosol. 1,4-dihydroxy-2-naphthoyl-CoA hydrolase, encoded by 1276919.3.2838.peg.
- 1,4-Dihydroxy-2-naphthoate + all-trans-Octaprenyl diphosphate => 2-Demethylmenaquinone 8 + Carbon dioxide + proton + Diphosphate in the cytosol. 1,4-dihydroxy-2-naphthoate octaprenyltransferase, encoded by 1276919.3.36.peg.
- O-Succinylbenzoyl-CoA => Coenzyme A + 1,4-Dihydroxy-2-naphthoate in the cytosol. naphthoate synthase (EC 4.1.3.36), encoded by 1276919.3.923.peg. MetaNetX MNXR3857.

Subsystem: Ubiquinone and other terpenoid-quinone biosynthesis